A KEGG organism pathway
Organism: Rousettus aegyptiacus (Egyptian rousette) (Eukaryotes > Animals > Mammals > Chiroptera)
Genes are placed on KEGG's reference pathway by orthology. The organism may not use every step.

[Reaction sequence 1]
Step 1: Pyruvate + Thiamin diphosphate => 2-(alpha-Hydroxyethyl)thiamine diphosphate. Pyruvate + Thiamin diphosphate <=> 2-(alpha-Hydroxyethyl)thiamine diphosphate + CO2 (R00014, EC 1.2.4.1). Catalysed by pyruvate dehydrogenase E1 component subunit alpha: PDHA2 (107510629), PDHA1 (107511924); pyruvate dehydrogenase E1 component subunit beta: PDHB (107503397).
Step 2: 2-(alpha-Hydroxyethyl)thiamine diphosphate + Enzyme N6-(lipoyl)lysine <=> [Dihydrolipoyllysine-residue acetyltransferase] S-acetyldihydrolipoyllysine + Thiamin diphosphate (R03270, EC 1.2.4.1). Catalysed by pyruvate dehydrogenase E1 component subunit alpha: PDHA2, PDHA1; pyruvate dehydrogenase E1 component subunit beta: PDHB.
Step 3: [Dihydrolipoyllysine-residue acetyltransferase] S-acetyldihydrolipoyllysine => Acetyl-CoA + Enzyme N6-(dihydrolipoyl)lysine. Acetyl-CoA + Enzyme N6-(dihydrolipoyl)lysine <=> CoA + [Dihydrolipoyllysine-residue acetyltransferase] S-acetyldihydrolipoyllysine (R02569, EC 2.3.1.12). Catalysed by pyruvate dehydrogenase E2 component (dihydrolipoyllysine-residue acetyltransferase): DLAT (107512964).
* Alternative to steps 1-3: Pyruvate => Acetyl-CoA. Pyruvate + CoA + NAD+ <=> Acetyl-CoA + CO2 + NADH + H+ (R00209, EC 1.2.1.104). Catalysed by pyruvate dehydrogenase E1 component subunit alpha: PDHA2, PDHA1; pyruvate dehydrogenase E1 component subunit beta: PDHB; dihydrolipoyl dehydrogenase: DLD (107501077); pyruvate dehydrogenase E2 component (dihydrolipoyllysine-residue acetyltransferase): DLAT.
Step 4: Enzyme N6-(dihydrolipoyl)lysine <=> Enzyme N6-(lipoyl)lysine. Enzyme N6-(dihydrolipoyl)lysine + NAD+ <=> Enzyme N6-(lipoyl)lysine + NADH + H+ (R07618, EC 1.8.1.4). Catalysed by dihydrolipoyl dehydrogenase: DLD.

[Reaction sequence 2]
Step 1: Glycine + Lipoylprotein <=> [Protein]-S8-aminomethyldihydrolipoyllysine + CO2 (R03425, EC 1.4.4.2). Catalysed by glycine cleavage system P protein (glycine dehydrogenase): GLDC (107519318).
Step 2: [Protein]-S8-aminomethyldihydrolipoyllysine + Tetrahydrofolate <=> Dihydrolipoylprotein + 5,10-Methylenetetrahydrofolate + Ammonia (R04125, EC 2.1.2.10). Catalysed by glycine cleavage system T protein (aminomethyltransferase): AMT (107513346).
Step 3: Dihydrolipoylprotein <=> Lipoylprotein. Dihydrolipoylprotein + NAD+ <=> Lipoylprotein + NADH + H+ (R03815, EC 1.8.1.4). Catalysed by dihydrolipoyl dehydrogenase: DLD.
Step 4: From the substrate of step 2: Glycine + Tetrahydrofolate => Ammonia + 5,10-Methylenetetrahydrofolate. Glycine + Tetrahydrofolate + NAD+ <=> 5,10-Methylenetetrahydrofolate + Ammonia + CO2 + NADH + H+ (R01221, EC 1.4.1.27). Catalysed by glycine cleavage system P protein (glycine dehydrogenase): GLDC; dihydrolipoyl dehydrogenase: DLD; glycine cleavage system T protein (aminomethyltransferase): AMT; glycine cleavage system H protein: 107518581, GCSH (107521328).

[Reaction sequence 3]
Step 1: Octanoyl-[acp] => [Glycine cleavage system H]-N6-octanoyl-L-lysine. Octanoyl-[acp] + Glycine cleavage system H <=> [Glycine cleavage system H]-N6-octanoyl-L-lysine + Acyl-carrier protein (R12428, EC 2.3.1.181). Catalysed by lipoyl(octanoyl) transferase 2: LIPT2 (107519124).
Step 2: [Glycine cleavage system H]-N6-octanoyl-L-lysine => Dihydrolipoylprotein. [Glycine cleavage system H]-N6-octanoyl-L-lysine + [Fe-S] cluster scaffold protein carrying a [4Fe-4S]2+ cluster + 2 S-Adenosyl-L-methionine + 2 Reduced [2Fe-2S] ferredoxin + 8 H+ <=> Dihydrolipoylprotein + [Fe-S] cluster scaffold protein + 2 Hydrogen sulfide + 4 Fe2+ + 2 L-Methionine + 2 5'-Deoxyadenosine + 2 Oxidized [2Fe-2S] ferredoxin (R12424, EC 2.8.1.8). Catalysed by lipoyl synthase: LIAS (107497766).
Step 3: Dihydrolipoylprotein => Enzyme N6-(dihydrolipoyl)lysine. Dihydrolipoylprotein + Lipoyl-carrier protein E2 <=> Glycine cleavage system H + Enzyme N6-(dihydrolipoyl)lysine (R12432, EC 2.3.1.204). Catalysed by lipoyltransferase 1: LIPT1 (107517018).

[Reaction sequence 4]
Step 1: Octanoyl-[acp] => [Lipoyl-carrier protein E2]-N6-octanoyl-L-lysine. Octanoyl-[acp] + Lipoyl-carrier protein E2 <=> [Lipoyl-carrier protein E2]-N6-octanoyl-L-lysine + Acyl-carrier protein (R12427, EC 2.3.1.181). Catalysed by lipoyltransferase 1: LIPT1.
Step 2: [Lipoyl-carrier protein E2]-N6-octanoyl-L-lysine => Enzyme N6-(dihydrolipoyl)lysine. [Lipoyl-carrier protein E2]-N6-octanoyl-L-lysine + [Fe-S] cluster scaffold protein carrying a [4Fe-4S]2+ cluster + 2 S-Adenosyl-L-methionine + 2 Reduced [2Fe-2S] ferredoxin + 8 H+ <=> Enzyme N6-(dihydrolipoyl)lysine + [Fe-S] cluster scaffold protein + 2 Hydrogen sulfide + 4 Fe2+ + 2 L-Methionine + 2 5'-Deoxyadenosine + 2 Oxidized [2Fe-2S] ferredoxin (R12423, EC 2.8.1.8). Catalysed by lipoyl synthase: LIAS.
Step 3: From the substrate of step 1: Octanoyl-[acp] => [Glycine cleavage system H]-N6-octanoyl-L-lysine. Reaction R12428 (LIPT2), as in step 1 of reaction sequence 3.
Step 4: [Glycine cleavage system H]-N6-octanoyl-L-lysine => Dihydrolipoylprotein. Reaction R12424 (LIAS), as in step 2 of reaction sequence 3.

[Further reactions]
* Links Enzyme N6-(dihydrolipoyl)lysine + 2-Methylpropanoyl-CoA and [Dihydrolipoyllysine-residue (2-methylpropanoyl)transferase] S-(2-methylpropanoyl)dihydrolipoyllysine. 2-Methylpropanoyl-CoA + Enzyme N6-(dihydrolipoyl)lysine <=> CoA + [Dihydrolipoyllysine-residue (2-methylpropanoyl)transferase] S-(2-methylpropanoyl)dihydrolipoyllysine (R02662, EC 2.3.1.168). Catalysed by 2-oxoisovalerate dehydrogenase E2 component (dihydrolipoyl transacylase): DBT (107504319).
* Links Enzyme N6-(dihydrolipoyl)lysine + (S)-2-Methylbutanoyl-CoA and [Dihydrolipoyllysine-residue (2-methylpropanoyl)transferase] S-(2-methylbutanoyl)dihydrolipoyllysine. (S)-2-Methylbutanoyl-CoA + Enzyme N6-(dihydrolipoyl)lysine <=> CoA + [Dihydrolipoyllysine-residue (2-methylpropanoyl)transferase] S-(2-methylbutanoyl)dihydrolipoyllysine (R03174, EC 2.3.1.168). Catalysed by 2-oxoisovalerate dehydrogenase E2 component (dihydrolipoyl transacylase): DBT.
* Links Enzyme N6-(dihydrolipoyl)lysine + 3-Methylbutanoyl-CoA and [Dihydrolipoyllysine-residue (2-methylpropanoyl)transferase] S-(3-methylbutanoyl)dihydrolipoyllysine. 3-Methylbutanoyl-CoA + Enzyme N6-(dihydrolipoyl)lysine <=> CoA + [Dihydrolipoyllysine-residue (2-methylpropanoyl)transferase] S-(3-methylbutanoyl)dihydrolipoyllysine (R04097, EC 2.3.1.168). Catalysed by 2-oxoisovalerate dehydrogenase E2 component (dihydrolipoyl transacylase): DBT.
* 2-Oxoglutarate + Thiamin diphosphate => 3-Carboxy-1-hydroxypropyl-ThPP. 2-Oxoglutarate + Thiamin diphosphate <=> 3-Carboxy-1-hydroxypropyl-ThPP + CO2 (R00621, EC 1.2.4.2). Catalysed by 2-oxoglutarate dehydrogenase E1 component: OGDHL (107508920), OGDH (107512393).
* 3-Carboxy-1-hydroxypropyl-ThPP + Enzyme N6-(lipoyl)lysine <=> [Dihydrolipoyllysine-residue succinyltransferase] S-succinyldihydrolipoyllysine + Thiamin diphosphate (R03316, EC 1.2.4.2). Catalysed by 2-oxoglutarate dehydrogenase E1 component: OGDHL, OGDH.
* Links Thiamin diphosphate + 3-Methyl-2-oxobutanoic acid and 2-Methyl-1-hydroxypropyl-ThPP. 3-Methyl-2-oxobutanoic acid + Thiamin diphosphate <=> 2-Methyl-1-hydroxypropyl-ThPP + CO2 (R07599, EC 1.2.4.4). Catalysed by 2-oxoisovalerate dehydrogenase E1 component subunit alpha: BCKDHA (107505492); 2-oxoisovalerate dehydrogenase E1 component subunit beta: BCKDHB (107513203).
* Links 2-Methyl-1-hydroxypropyl-ThPP + Enzyme N6-(lipoyl)lysine and Thiamin diphosphate + [Dihydrolipoyllysine-residue (2-methylpropanoyl)transferase] S-(2-methylpropanoyl)dihydrolipoyllysine. 2-Methyl-1-hydroxypropyl-ThPP + Enzyme N6-(lipoyl)lysine <=> [Dihydrolipoyllysine-residue (2-methylpropanoyl)transferase] S-(2-methylpropanoyl)dihydrolipoyllysine + Thiamin diphosphate (R07600, EC 1.2.4.4). Catalysed by 2-oxoisovalerate dehydrogenase E1 component subunit alpha: BCKDHA; 2-oxoisovalerate dehydrogenase E1 component subunit beta: BCKDHB.
* Links Thiamin diphosphate + 4-Methyl-2-oxopentanoate and 3-Methyl-1-hydroxybutyl-ThPP. 4-Methyl-2-oxopentanoate + Thiamin diphosphate <=> 3-Methyl-1-hydroxybutyl-ThPP + CO2 (R07601, EC 1.2.4.4). Catalysed by 2-oxoisovalerate dehydrogenase E1 component subunit alpha: BCKDHA; 2-oxoisovalerate dehydrogenase E1 component subunit beta: BCKDHB.
* Links 3-Methyl-1-hydroxybutyl-ThPP + Enzyme N6-(lipoyl)lysine and Thiamin diphosphate + [Dihydrolipoyllysine-residue (2-methylpropanoyl)transferase] S-(3-methylbutanoyl)dihydrolipoyllysine. 3-Methyl-1-hydroxybutyl-ThPP + Enzyme N6-(lipoyl)lysine <=> [Dihydrolipoyllysine-residue (2-methylpropanoyl)transferase] S-(3-methylbutanoyl)dihydrolipoyllysine + Thiamin diphosphate (R07602, EC 1.2.4.4). Catalysed by 2-oxoisovalerate dehydrogenase E1 component subunit alpha: BCKDHA; 2-oxoisovalerate dehydrogenase E1 component subunit beta: BCKDHB.
* Links Thiamin diphosphate + (S)-3-Methyl-2-oxopentanoic acid and 2-Methyl-1-hydroxybutyl-ThPP. (S)-3-Methyl-2-oxopentanoic acid + Thiamin diphosphate <=> 2-Methyl-1-hydroxybutyl-ThPP + CO2 (R07603, EC 1.2.4.4). Catalysed by 2-oxoisovalerate dehydrogenase E1 component subunit alpha: BCKDHA; 2-oxoisovalerate dehydrogenase E1 component subunit beta: BCKDHB.
* Links 2-Methyl-1-hydroxybutyl-ThPP + Enzyme N6-(lipoyl)lysine and Thiamin diphosphate + [Dihydrolipoyllysine-residue (2-methylpropanoyl)transferase] S-(2-methylbutanoyl)dihydrolipoyllysine. 2-Methyl-1-hydroxybutyl-ThPP + Enzyme N6-(lipoyl)lysine <=> [Dihydrolipoyllysine-residue (2-methylpropanoyl)transferase] S-(2-methylbutanoyl)dihydrolipoyllysine + Thiamin diphosphate (R07604, EC 1.2.4.4). Catalysed by 2-oxoisovalerate dehydrogenase E1 component subunit alpha: BCKDHA; 2-oxoisovalerate dehydrogenase E1 component subunit beta: BCKDHB.
* Thiamin diphosphate + 2-Oxoadipate => 4-Carboxy-1-hydroxybutyryl-ThPP. 2-Oxoadipate + Thiamin diphosphate <=> 4-Carboxy-1-hydroxybutyryl-ThPP + CO2 (R13166, EC 1.2.4.-). Catalysed by 2-oxoadipate dehydrogenase E1 component: DHTKD1 (107504853).
* 4-Carboxy-1-hydroxybutyryl-ThPP + Enzyme N6-(lipoyl)lysine <=> [Dihydrolipoyllysine-residue succinyltransferase] S-glutaryldihydrolipoyllysine + Thiamin diphosphate (R13167, EC 1.2.4.-). Catalysed by 2-oxoadipate dehydrogenase E1 component: DHTKD1.
* [Dihydrolipoyllysine-residue succinyltransferase] S-glutaryldihydrolipoyllysine => Enzyme N6-(dihydrolipoyl)lysine + Glutaryl-CoA. Glutaryl-CoA + Enzyme N6-(dihydrolipoyl)lysine <=> CoA + [Dihydrolipoyllysine-residue succinyltransferase] S-glutaryldihydrolipoyllysine (R02571, EC 2.3.1.61). Catalysed by 2-oxoglutarate dehydrogenase E2 component (dihydrolipoamide succinyltransferase): DLST (107504820).
* [Dihydrolipoyllysine-residue succinyltransferase] S-succinyldihydrolipoyllysine => Succinyl-CoA + Enzyme N6-(dihydrolipoyl)lysine. Succinyl-CoA + Enzyme N6-(dihydrolipoyl)lysine <=> CoA + [Dihydrolipoyllysine-residue succinyltransferase] S-succinyldihydrolipoyllysine (R02570, EC 2.3.1.61). Catalysed by 2-oxoglutarate dehydrogenase E2 component (dihydrolipoamide succinyltransferase): DLST.
* (R)-Lipoate => Lipoyl-AMP. ATP + (R)-Lipoate <=> Diphosphate + Lipoyl-AMP (R07770, EC 6.3.1.20). Catalysed by medium-chain acyl-CoA ligase / lipoate-activating enzyme: 107516833.
* Lipoyl-AMP => Enzyme N6-(lipoyl)lysine. Lipoyl-AMP + Lipoyl-carrier protein E2 <=> Enzyme N6-(lipoyl)lysine + AMP (R12450). Catalysed by lipoyltransferase 1: LIPT1.

This pathway is Lipoic acid metabolism - Rousettus aegyptiacus (Egyptian rousette).
KEGG pathway ray00785
Class: Metabolism > Metabolism of cofactors and vitamins

[Modules complete in this genome]
* Glycine cleavage system (M00621)
* Pyruvate oxidation, pyruvate => acetyl-CoA (M00307)
* Lipoic acid biosynthesis, eukaryotes, octanoyl-ACP => dihydrolipoyl-H (M00882)
* Lipoic acid biosynthesis, animals and bacteria, octanoyl-ACP => dihydrolipoyl-H => dihydrolipoyl-E2 (M00883)
